Organism: Companilactobacillus suantsaicola. Proteins placed by automatic annotation (unreviewed entries).

Sub-pathway: (R)-pantoate from 3-methyl-2-oxobutanoate
Step 2 of 2: 2-dehydropantoate 2-reductase (EC 1.1.1.169). Genes: EGT49_08695 (A0A4Z0JHK8)
  (R)-pantoate + NADP(+) = 2-dehydropantoate + NADPH + H(+) [RHEA:16233]

Pathway: (R)-pantothenate biosynthesis (cofactor biosynthesis) in Companilactobacillus suantsaicola.
